# DNA replication - Microbacterium wangruii
KEGG pathway mwn03030
Organism: Microbacterium wangruii (Prokaryotes > Bacteria > Actinomycetota > Microbacterium)
Derived from the reference map by orthology, which does not show that the pathway is active here.
Only part of this genome's gene assignments is listed here.
Class: Genetic Information Processing > Replication and repair

[Genes]
  ligA (QNO26_08470): DNA ligase (NAD+) [K01972; EC 6.5.1.2]
  dnaB (QNO26_14310): replicative DNA helicase [K02314; EC 5.6.2.3]
  dnaG (QNO26_07795): DNA primase [K02316; EC 2.7.7.101]
  polA (QNO26_07050): DNA polymerase I [K02335; EC 2.7.7.7]
  dnaE (QNO26_09690): DNA polymerase III subunit alpha [K02337; EC 2.7.7.7]
  dnaN (QNO26_00010): DNA polymerase III subunit beta [K02338; EC 2.7.7.7]
